# Cell wall organisation > Casparian strip formation > SCHENGEN (SGN) signal transduction chain > peptide sulfotransferase (SGN2)

Organism: Spirodela polyrhiza
Source: MapMan bin assignment (MapMan store resource 545)

Genes assigned to this bin (1):
- spipo1g0002200

Identifier: 21.10.1.2
Parent bin: Cell wall organisation > Casparian strip formation > SCHENGEN (SGN) signal transduction chain
